MapMan bin: Multi-process regulation > ppGpp (hyperphosphorylated guanylate) signalling > ppGpp synthetase (CRSH)
Species: Solanum lycopersicum
Database: MapMan bin assignment (PLAZA 5.0)
Identifier: 27.13.1
Parent bin: Multi-process regulation > ppGpp (hyperphosphorylated guanylate) signalling

Genes assigned to this bin (1):
- LOC101250287 (probable GTP diphosphokinase CRSH, chloroplastic)
